Myo-inositol degradation into D-glucuronate in Saprolegnia parasitica CBS 223.65

Class: Polyol metabolism. Proteins placed by automatic annotation (unreviewed entries).

Sub-pathway: D-glucuronate from myo-inositol
Step 1 of 1: inositol oxygenase (EC 1.13.99.1). Genes: SPRG_03162 (A0A067CZI7), SPRG_02014 (A0A067D2H3)
  myo-inositol + O2 = D-glucuronate + H2O + H(+) [RHEA:23696]
